Phosphatidylglycerol biosynthesis in Aeromonas simiae

Class: Phospholipid metabolism. Proteins placed by automatic annotation (unreviewed entries).

Sub-pathway: phosphatidylglycerol from CDP-diacylglycerol
Step 2 of 2: phosphatidylglycerophosphatase (EC 3.1.3.27). Genes: FE240_04215 (A0A5J6WS68)
  a 1,2-diacyl-sn-glycero-3-phospho-(1'-sn-glycero-3'-phosphate) + H2O = a 1,2-diacyl-sn-glycero-3-phospho-(1'-sn-glycerol) + phosphate [RHEA:33751]
